Pathway: Citrate cycle (TCA cycle) - Bacteroides xylanisolvens
KEGG pathway bxy00020
Organism: Bacteroides xylanisolvens (Prokaryotes > Bacteria > Bacteroidota > Bacteroides)
The steps and any description are KEGG's general ones. This genome's genes are matched to them by orthology.
Class: Metabolism > Carbohydrate metabolism

The citrate cycle (TCA cycle, Krebs cycle) is an important aerobic pathway for the final steps of the oxidation of carbohydrates and fatty acids. The cycle starts with acetyl-CoA, the activated form of acetate, derived from glycolysis and pyruvate oxidation for carbohydrates and from beta oxidation of fatty acids. The two-carbon acetyl group in acetyl-CoA is transferred to the four-carbon compound of oxaloacetate to form the six-carbon compound of citrate. In a series of reactions two carbons in citrate are oxidized to CO2 and the reaction pathway supplies NADH for use in the oxidative phosphorylation and other metabolic processes. The pathway also supplies important precursor metabolites including 2-oxoglutarate. At the end of the cycle the remaining four-carbon part is transformed back to oxaloacetate. According to the genome sequence data, many organisms seem to lack genes for the full cycle, but contain genes for specific segments.

[Citrate cycle (TCA cycle, Krebs cycle) (module M00009, complete in this genome)]
Step 1: Acetyl-CoA + Oxaloacetate <=> Citrate. Citrate + CoA <=> Acetyl-CoA + H2O + Oxaloacetate (R00351, EC 2.3.3.1, 2.3.3.5). Catalysed by citrate synthase: BXY_12330.
Step 2: Citrate <=> Isocitrate. Citrate <=> cis-Aconitate + H2O (R01325, EC 4.2.1.3). Catalysed by aconitate hydratase: BXY_12310. Then: Isocitrate <=> cis-Aconitate + H2O (R01900, EC 4.2.1.3). Catalysed by aconitate hydratase: BXY_12310. Alternatively: Citrate <=> Isocitrate (R01324, EC 4.2.1.3). Catalysed by aconitate hydratase: BXY_12310.
Step 3: Isocitrate => 2-Oxoglutarate. Isocitrate + NADP+ <=> Oxalosuccinate + NADPH + H+ (R01899, EC 1.1.1.42). Catalysed by isocitrate dehydrogenase: BXY_12320. Then: Oxalosuccinate <=> 2-Oxoglutarate + CO2 (R00268, EC 1.1.1.42). Catalysed by isocitrate dehydrogenase: BXY_12320. Alternatively: Isocitrate + NADP+ <=> 2-Oxoglutarate + CO2 + NADPH + H+ (R00267, EC 1.1.1.42). Catalysed by isocitrate dehydrogenase: BXY_12320.
Step 4: 2-Oxoglutarate + Enzyme N6-(lipoyl)lysine => [Dihydrolipoyllysine-residue succinyltransferase] S-succinyldihydrolipoyllysine. Reaction R00621 then R03316 or R01700. No gene is listed for this step.
Step 5: [Dihydrolipoyllysine-residue succinyltransferase] S-succinyldihydrolipoyllysine <=> Succinyl-CoA + Enzyme N6-(dihydrolipoyl)lysine. Succinyl-CoA + Enzyme N6-(dihydrolipoyl)lysine <=> CoA + [Dihydrolipoyllysine-residue succinyltransferase] S-succinyldihydrolipoyllysine (R02570, EC 2.3.1.61). Catalysed by 2-oxoglutarate dehydrogenase E2 component (dihydrolipoamide succinyltransferase): BXY_15210.
Step 6: Enzyme N6-(dihydrolipoyl)lysine <=> Enzyme N6-(lipoyl)lysine. Enzyme N6-(dihydrolipoyl)lysine + NAD+ <=> Enzyme N6-(lipoyl)lysine + NADH + H+ (R07618, EC 1.8.1.4). Catalysed by dihydrolipoyl dehydrogenase: BXY_15190, BXY_23280.
  Alternative to steps 4-5: 2-Oxoglutarate <=> Succinyl-CoA. 2 Reduced ferredoxin + Succinyl-CoA + CO2 + 2 H+ <=> 2 Oxidized ferredoxin + 2-Oxoglutarate + CoA (R01197, EC 1.2.7.11, 1.2.7.3). Catalysed by 2-oxoglutarate/2-oxoacid ferredoxin oxidoreductase subunit alpha: BXY_15370, BXY_19980; 2-oxoglutarate/2-oxoacid ferredoxin oxidoreductase subunit beta: BXY_15350, BXY_19990; 2-oxoglutarate ferredoxin oxidoreductase subunit delta: BXY_15380; 2-oxoglutarate ferredoxin oxidoreductase subunit gamma: BXY_15340.
Step 7: Succinyl-CoA <=> Succinate. ATP + Succinate + CoA <=> ADP + Orthophosphate + Succinyl-CoA (R00405, EC 6.2.1.5). Catalysed by succinyl-CoA synthetase alpha subunit: BXY_06130; succinyl-CoA synthetase beta subunit: BXY_06120.
Step 8: Succinate <=> Fumarate. Quinone + Succinate <=> Hydroquinone + Fumarate (R02164, EC 1.3.5.1). Catalysed by succinate dehydrogenase flavoprotein subunit: BXY_21330; succinate dehydrogenase iron-sulfur subunit: BXY_21340; succinate dehydrogenase cytochrome b subunit: BXY_21320.
Step 9: Fumarate <=> (S)-Malate. (S)-Malate <=> Fumarate + H2O (R01082, EC 4.2.1.2). Catalysed by fumarate hydratase, class I: BXY_10510.
Step 10: (S)-Malate <=> Oxaloacetate. (S)-Malate + NAD+ <=> Oxaloacetate + NADH + H+ (R00342, EC 1.1.1.37). Catalysed by malate dehydrogenase: BXY_30180, BXY_17090.

[Further reactions]
  Pyruvate <=> Acetyl-CoA. 2 Reduced ferredoxin + Acetyl-CoA + CO2 + 2 H+ <=> 2 Oxidized ferredoxin + Pyruvate + CoA (R01196, EC 1.2.7.1, 1.2.7.11). Catalysed by 2-oxoglutarate/2-oxoacid ferredoxin oxidoreductase subunit alpha: BXY_15370, BXY_19980; 2-oxoglutarate/2-oxoacid ferredoxin oxidoreductase subunit beta: BXY_15350, BXY_19990; pyruvate-ferredoxin/flavodoxin oxidoreductase: BXY_14220.
  Oxaloacetate => Phosphoenolpyruvate. ATP + Oxaloacetate <=> ADP + Phosphoenolpyruvate + CO2 (R00341, EC 4.1.1.49). Catalysed by phosphoenolpyruvate carboxykinase (ATP): BXY_19220.
  Pyruvate => Oxaloacetate. ATP + Pyruvate + HCO3- <=> ADP + Orthophosphate + Oxaloacetate (R00344, EC 6.4.1.1). Catalysed by pyruvate carboxylase subunit B: BXY_47020, BXY_21570.

[Compounds on the reference map, across all species]
Pyruvate; Acetyl-CoA; 2-Oxoglutarate; Oxaloacetate; Succinate; Thiamin diphosphate; Phosphoenolpyruvate; Succinyl-CoA; Fumarate; (S)-Malate; Citrate; Isocitrate; cis-Aconitate; 2-(alpha-Hydroxyethyl)thiamine diphosphate; Oxalosuccinate; 3-Carboxy-1-hydroxypropyl-ThPP; Enzyme N6-(lipoyl)lysine; Enzyme N6-(dihydrolipoyl)lysine; [Dihydrolipoyllysine-residue succinyltransferase] S-succinyldihydrolipoyllysine; [Dihydrolipoyllysine-residue acetyltransferase] S-acetyldihydrolipoyllysine

[Modules complete in this genome]
  Citrate cycle, first carbon oxidation, oxaloacetate => 2-oxoglutarate (M00010)
  Citrate cycle, second carbon oxidation, 2-oxoglutarate => oxaloacetate (M00011)
  Citrate cycle (TCA cycle, Krebs cycle) (M00009)
  Pyruvate oxidation, pyruvate => acetyl-CoA (M00307)

[Related pathways]
  Glycolysis / Gluconeogenesis; Ascorbate and aldarate metabolism; Fatty acid biosynthesis; Oxidative phosphorylation; Arginine biosynthesis; Alanine, aspartate and glutamate metabolism; Valine, leucine and isoleucine degradation; Tyrosine metabolism; D-Amino acid metabolism; Glyoxylate and dicarboxylate metabolism
